5-phospho-alpha-D-ribose 1-diphosphate biosynthesis in Paracoccus shanxieyensis

Class: Metabolic intermediate biosynthesis. Proteins placed by automatic annotation (unreviewed entries).

Sub-pathway: 5-phospho-alpha-D-ribose 1-diphosphate from D-ribose 5-phosphate (route I)
Step 1 of 1: ribose-phosphate diphosphokinase (EC 2.7.6.1). Genes: prs (GL284_14160, A0A6L6J3W1)
  D-ribose 5-phosphate + ATP = 5-phospho-alpha-D-ribose 1-diphosphate + AMP + H(+) [RHEA:15609]

Sub-pathway: 5-phospho-alpha-D-ribose 1-diphosphate from D-ribose 5-phosphate (route II)
Step 3 of 3: ribose 1,5-bisphosphate phosphokinase (EC 2.7.4.23). Genes: phnN (GL284_14825, A0A6L6IYF7), phnN (GL284_16845, A0A6L6J585)
  alpha-D-ribose 1,5-bisphosphate + ATP = 5-phospho-alpha-D-ribose 1-diphosphate + ADP [RHEA:20109]

Not placed at a step:
Member: phosphopentomutase (EC 5.4.2.7). Genes: deoB (GL284_08795, A0A6L6IXN4)
  2-deoxy-alpha-D-ribose 1-phosphate = 2-deoxy-D-ribose 5-phosphate [RHEA:27658]
  alpha-D-ribose 1-phosphate = D-ribose 5-phosphate [RHEA:18793]
